Triacylglycerol biosynthesis in Lapillicoccus jejuensis

Class: Glycerolipid metabolism. Proteins placed by automatic annotation (unreviewed entries).

Member: diacylglycerol O-acyltransferase (EC 2.3.1.20). Genes: FB458_2690 (A0A542E2M0)
  an acyl-CoA + a 1,2-diacyl-sn-glycerol = a triacyl-sn-glycerol + CoA [RHEA:10868]
